Galactose metabolism in Microbacterium tenebrionis
Subsystem of 2736605.3 (emmamglass/ProbioticsAndWomensHealth), a genome-scale metabolic model of Microbacterium tenebrionis. It holds 11 reactions and 15 genes.
The model file names no subsystems; reactions are grouped by the subsystem or pathway that their identifiers have in BiGG, VMH, KEGG or MetaCyc, so a group may be only a fragment of its pathway.
The model names genes by KEGG entries, such as maur:BOH66_01895. These are probably homologs, not this organism's own genes.

reaction | equation | compartment | EC | gene rule | PMID
Stachyose Fructohydrolase | Stachyose + H2O <=> Manninotriose + D-Fructose | cytosol | 3.2.1.26 | maur:BOH66_01895 | -
Sucrose Alpha-Glucohydrolase | H2O + Sucrose <=> D-Fructose + ALPHA-D-GLUCOSE | cytosol | 3.2.1.10, 3.2.1.20, 3.2.1.26 | maur:BOH66_01895 or mix:AB663_001193 or sna:Snas_3307 | -
Raffinose Fructohydrolase | Melitose + H2O <=> Melibiose + D-Fructose | cytosol | 3.2.1.26 | maur:BOH66_01895 | -
Lactose galactohydrolase | beta-Lactose + H2O <=> beta D-Galactose + ALPHA-D-GLUCOSE | cytosol | 3.2.1.108 | ttj:TTHB032 | -
4-epimerase | UDP-glucose <=> UDP-galactose | cytosol | 5.1.3.2 | mfol:DXT68_14595 or cai:Caci_0994 or llu:AKJ09_00381 or cet:B8281_07060 | -
UDP-D-galactopyranose furanomutase | UDP-galactose <=> UDP-D-galacto-1,4-furanose | cytosol | 5.4.99.9 | mim:AKG07_01450 or bfz:BAU07_07475 | -
UDPglucose:alpha-D-galactose-1-phosphate uridylyltransferase | UDP-glucose + D-Galactose 1-phosphate <=> UDP-galactose + Glucose-1-phosphate | cytosol | 2.7.7.12 | micr:BMW26_14820 | -
ATP:D-galactose 1-phosphotransferase | Galactose + ATP <=> D-Galactose 1-phosphate + ADP + H+ | cytosol | 2.7.1.6 | mfol:DXT68_14590 | -
ATP:D-tagatose-6-phosphate 1-phosphotransferase | D-Tagatose 6-phosphate + ATP <=> ADP + H+ + D-Tagatose 1,6-biphosphate | cytosol | 2.7.1.11, 2.7.1.144, 2.7.1.56 | mip:AXH82_13380 | -
D-Tagatose 1,6-Bisphosphate D-Glyceraldehyde-3-Phosphate-Lyase (Glycerone-Phosphate-Forming) | D-Tagatose 1,6-biphosphate <=> Glycerone-phosphate + Glyceraldehyde3-phosphate | cytosol | 4.1.2.40 | sus:Acid_1436 | -
2-Dehydro-3-Deoxy-D-Galactonate-6-Phosphate D-Glyceraldehyde-3-Phosphate-Lyase (Pyruvate-Forming) | 2-Dehydro-3-deoxy-D-galactonate 6-phosphate <=> Pyruvate + Glyceraldehyde3-phosphate | cytosol | 4.1.2.21, 4.1.2.55 | hsl:OE_1665R | -

Genes: maur:BOH66_01895, mix:AB663_001193, sna:Snas_3307, sus:Acid_1436, mfol:DXT68_14595, cai:Caci_0994, llu:AKJ09_00381, cet:B8281_07060, mim:AKG07_01450, bfz:BAU07_07475, mfol:DXT68_14590, micr:BMW26_14820, mip:AXH82_13380, hsl:OE_1665R, ttj:TTHB032